One subsystem of 9940 (GEMsforTrophicLevels), a genome-scale metabolic model of Ovis aries: 65 reactions and 47 genes.

1. Prostaglandin-Endoperoxide Synthase, EC 1.14.99.1
   arachidonate + 2 O2 → prostaglandin G2  (endoplasmic reticulum)
   Genes: PTGS1 or PTGS2
   Evidence: PMID 4521806, 4776443

2. Prostaglandin-Endoperoxide Synthase, EC 1.14.99.1
   2 H+ + prostaglandin G2 → H2O + prostaglandin H2  (endoplasmic reticulum)
   Genes: PTGS1 or PTGS2
   Evidence: PMID 4514999

3. HMR_1308, EC 5.3.99.4
   prostaglandin H2 → prostaglandin I2  (endoplasmic reticulum)
   Genes: PTGIS
   Evidence: PMID 15115769

4. HMR_1310
   6-oxo-prostaglandin F1alpha ⇌ H2O + prostaglandin I2  (endoplasmic reticulum)
   Evidence: PMID 10534257

5. HMR_1313, EC 5.3.99.5
   prostaglandin H2 → thromboxane A2  (endoplasmic reticulum)
   Genes: TBXAS1
   Evidence: PMID 7925341, 11465543

6. HMR 1315
   H2O + thromboxane A2 ⇌ thromboxane B2  (endoplasmic reticulum)

7. NAD Dependent 11-Hydroxythromboxane B2 Dehydrogenase
   11-dehydro-thromboxane B2 + H+ + NADH ⇌ NAD+ + thromboxane B2  (cytosol)

8. HMR_1319
   6-oxo-prostaglandin E1 + H+ + NADH ⇌ 6-oxo-prostaglandin F1alpha + NAD+  (cytosol)

9. HMR 1318
   6-oxo-prostaglandin F1alpha ⇌ H2O + prostaglandin I2  (cytosol)

10. HMR_1320
   6-oxo-prostaglandin F1alpha + 2 H+ + 2 NADH ⇌ H2O + 2 NAD+ + prostaglandin F1alpha  (cytosol)

11. HMR 1321, EC 4.2.1.-
   H2O + prostaglandin A2 ⇌ prostaglandin E2  (cytosol)
   Genes: SCARF2 or ENSOARG00020025646
   Evidence: PMID 10200320, 234423

12. HMR_1324
   H2O + prostaglandin B2 ⇌ prostaglandin E2  (cytosol)
   Evidence: PMID 11447235

13. HMR_1341, EC 3.1.-.-
   H2O + prostaglandin-PGE2-glyceryl ester ⇌ glycerol + H+ + prostaglandin E2  (cytosol)
   Evidence: PMID 11447235

14. HMR_1342, EC 3.1.-.-
   H2O + prostaglandin-PGE2-1-glyceryl ester ⇌ glycerol + H+ + prostaglandin E2  (cytosol)
   Evidence: PMID 11447235

15. HMR_1343, EC 3.1.-.-
   H2O + prostaglandin-PGE2-3-glyceryl ester ⇌ glycerol + H+ + prostaglandin E2  (cytosol)
   Evidence: PMID 11447235

16. HMR_1347, EC 3.5.1.99
   2-arachidonoylglycerol + H2O ⇌ arachidonate + glycerol + H+  (cytosol)
   Genes: FAAH
   Evidence: PMID 12023533, 11585048

17. HMR_1346, EC 3.5.1.99
   arachidonate + ethanolamine → anandamide + H2O  (cytosol)
   Genes: FAAH
   Evidence: PMID 11585048, 12023533, 12060782

18. HMR_1355
   arachidonate + O2 → 8-peroxy-(5Z,9E,11Z,14Z)-eicosatetraenoate + H+  (cytosol)
   Evidence: PMID 2123555

19. HMR_1356
   8-peroxy-(5Z,9E,11Z,14Z)-eicosatetraenoate + ascorbate + O2 → 5,9-cyclo-6,8-cycloperoxy-12-hydroperoxy-(10E,14Z)-eicosadienoate + monodehydroascorbate  (cytosol)
   Evidence: PMID 2123555

20. HMR_1357
   5,9-cyclo-6,8-cycloperoxy-12-hydroperoxy-(10E,14Z)-eicosadienoate + 2 ascorbate → 5,9-cyclo-6,8,12-trihydroxy-(10E,14Z)-eicosadienoic acid + 2 dehydroascorbic acid + H2O  (cytosol)
   Evidence: PMID 2123555

21. HMR_1358
   arachidonate + O2- → 9-peroxy-(5Z,7E,11Z,14Z)-eicosatetraenoate + H+  (cytosol)
   Evidence: PMID 2123555

22. HMR_1359
   9-peroxy-(5Z,7E,11Z,14Z)-eicosatetraenoate + ascorbate + O2 → 9,11-cycloperoxy-5-hydroperoxy-(6E,14Z)-eicosadienoate + monodehydroascorbate  (cytosol)
   Evidence: PMID 2123555

23. HMR_1360
   9,11-cycloperoxy-5-hydroperoxy-(6E,14Z)-eicosadienoate + 2 ascorbate → 5,9,11-trihydroxyprosta-(6E,14Z)-dien-1-oate + 2 dehydroascorbic acid + H2O  (cytosol)
   Evidence: PMID 2123555

24. HMR_1361
   arachidonate + O2- → 11-peroxy-(5Z,8Z,12E,14Z)-eicosatetraenoate + H+  (cytosol)
   Evidence: PMID 2123555

25. HMR_1362
   11-peroxy-(5Z,8Z,12E,14Z)-eicosatetraenoate + ascorbate + O2 → 9,11-cycloperoxy-15-hydroperoxy-(5Z,13E)-eicosadienoate + monodehydroascorbate  (cytosol)
   Evidence: PMID 2123555

26. HMR_1363
   9,11,15-trihydroxyprosta-(5Z,13E)-dien-1-oate + H2O ⇌ 9,11-cycloperoxy-15-hydroperoxy-(5Z,13E)-eicosadienoate + 4 H+  (cytosol)
   Evidence: PMID 2123555

27. HMR_1364
   arachidonate + O2- → 12-peroxy-(5Z,8Z,10E,14Z)-eicosatetraenoate + H+  (cytosol)
   Evidence: PMID 2123555

28. HMR_1365
   12-peroxy-(5Z,8Z,10E,14Z)-eicosatetraenoate + ascorbate + O2 → 11,15-cyclo-12,14-cycloperoxy-8-hydroperoxy-(5Z,9E)-eicosadienoate + monodehydroascorbate  (cytosol)
   Evidence: PMID 2123555

29. HMR_1366
   11,15-cyclo-12,14-cycloperoxy-8-hydroperoxy-(5Z,9E)-eicosadienoate + 4 H+ ⇌ 11,15-cyclo-8,12,14-trihydroxy-(5Z,9E)-eicosadienoic acid + H2O  (cytosol)
   Evidence: PMID 2123555

30. HMR_1322, EC 5.3.-.-
   prostaglandin A2 ⇌ prostaglandin C2  (cytosol)
   Evidence: PMID 234423

31. HMR_1323, EC 5.3.3.9
   prostaglandin B2 ⇌ prostaglandin C2  (cytosol)
   Evidence: PMID 234423

32. HMR_1328
   15-keto-prostaglandin F2alpha + H+ + NADH ⇌ NAD+ + prostaglandin F2alpha  (cytosol)

33. HMR_1327, EC 1.1.1.184, 1.1.1.189
   NADP+ + prostaglandin F2alpha → H+ + NADPH + prostaglandin E2  (cytosol)
   Genes: ENSOARG00020011942 or ENSOARG00020014533 or ENSOARG00020014594 or ENSOARG00020014679 or ENSOARG00020014737

34. HMR_1333
   H2O + prostaglandin J2 ⇌ prostaglandin D2  (endoplasmic reticulum)
   Evidence: PMID 9755286, 10200320, 11786541, 8521498

35. HMR_1335
   delta-12-prostaglandin J2 + H2O ⇌ prostaglandin D2  (endoplasmic reticulum)
   Evidence: PMID 9755286

36. HMR_1334
   15-deoxy-PGD2 + H2O ⇌ prostaglandin D2  (cytosol)
   Evidence: PMID 8521498, 11786541

37. HMR 1332
   H2O + prostaglandin J2 ⇌ prostaglandin D2  (cytosol)
   Evidence: PMID 9755286, 10200320, 11786541, 8521498

38. HMR_1336
   15-dehydro-prostaglandin D2 + H+ + NADPH ⇌ NADP+ + prostaglandin D2  (cytosol)

39. HMR_1338
   15-deoxy-delta-12,14-PGD2 + H2O ⇌ prostaglandin D2  (cytosol)

40. HMR_1383
   9-deoxy-delta12-PGD2 + H2O ⇌ 2 H+ + prostaglandin D2  (cytosol)
   Evidence: PMID 9755286

41. HMR_1337
   13,14-dihydro-15-keto-PGD2 ⇌ 15-dehydro-prostaglandin D2 + 2 H+  (cytosol)

42. HMR_1339, EC 5.3.99.5
   12(S)-HHT + H+ + malonic-dialdehyde ⇌ prostaglandin H2  (cytosol)
   Genes: TBXAS1
   Evidence: PMID 6812567, 6440597, 11097184

43. HMR_1312, EC 5.3.99.3
   prostaglandin H2 → prostaglandin E2  (cytosol)
   Genes: ENSOARG00020002004 or ENSOARG00020002335 or PTGES2 or ENSOARG00020015465
   Evidence: PMID 10922363

44. HMR_1330, EC 5.3.99.2
   prostaglandin H2 → prostaglandin D2  (cytosol)
   Genes: PTGDS or HPGDS

45. HMR_1345
   H2O + prostaglandin-PGB2-glyceryl ester ⇌ prostaglandin-PGE2-glyceryl ester  (cytosol)
   Evidence: PMID 11447235

46. HMR_1352, EC 3.1.3.4
   1-lyso-2-arachidonoyl-phosphatidate + H2O ⇌ 2-arachidonoylglycerol + Pi  (cytosol)
   Genes: PLPPR4 or ENSOARG00020008676 or PLPP2 or LPIN2 or PLPP1 or PLPPR3 or LPIN1 or LPIN3 or PLPP4 or PLPP5 or PLPP3
   Evidence: PMID 11641243

47. HMR_1350, EC 1.14.99.1
   2-arachidonoylglycerol + O2 → 12-hydroperoxyeicosatetraenoate-glyceryl-ester  (cytosol)
   Genes: PTGS1 or PTGS2
   Evidence: PMID 12244105

48. HMR_1370, EC 2.5.1.18
   GSH + prostaglandin A2 ⇌ S-(PGA2)-glutathione  (cytosol)
   Genes: GSTK1 or MGST3 or ENSOARG00020002004 or ENSOARG00020002129 or GSTZ1 or ENSOARG00020007664 or ENSOARG00020007854 or ENSOARG00020007931 or ENSOARG00020008069 or ENSOARG00020008285 or ENSOARG00020008341 or ENSOARG00020010304 or ENSOARG00020010357 or ENSOARG00020010406 or MGST2 or ENSOARG00020019739 or HPGDS or ENSOARG00020021007
   Evidence: PMID 9755286

49. HMR_1374
   15-deoxy-delta-12,14-PGJ2 + H2O ⇌ delta-12-prostaglandin J2  (cytosol)

50. HMR 1373
   delta-12-prostaglandin J2 ⇌ prostaglandin J2  (cytosol)

51. HMR_1367, EC 1.1.1.188, 2.5.1.18
   GSH + prostaglandin J2 ⇌ S-(PGJ2)-glutathione  (cytosol)
   Genes: GSTK1 or MGST3 or ENSOARG00020002004 or ENSOARG00020002129 or GSTZ1 or ENSOARG00020007664 or ENSOARG00020007854 or ENSOARG00020007931 or ENSOARG00020008069 or ENSOARG00020008285 or ENSOARG00020008341 or ENSOARG00020010304 or ENSOARG00020010357 or ENSOARG00020010406 or MGST2 or ENSOARG00020019739 or HPGDS or ENSOARG00020021007
   Evidence: PMID 9755286

52. HMR_1375
   15-deoxy-prostaglandin J2 + H2O ⇌ prostaglandin J2  (cytosol)
   Evidence: PMID 10200320, 8521498, 11786541

53. HMR_1376
   15-deoxy-prostaglandin J2 + H2O ⇌ delta-12-prostaglandin J2  (cytosol)
   Evidence: PMID 11786541, 8521498

54. HMR_1379, EC 2.5.1.18
   delta-12-prostaglandin J2 + GSH ⇌ S-(9-deoxy-delta9,12-PGD2)-glutathione  (cytosol)
   Genes: GSTK1 or MGST3 or ENSOARG00020002004 or ENSOARG00020002129 or GSTZ1 or ENSOARG00020007664 or ENSOARG00020007854 or ENSOARG00020007931 or ENSOARG00020008069 or ENSOARG00020008285 or ENSOARG00020008341 or ENSOARG00020010304 or ENSOARG00020010357 or ENSOARG00020010406 or MGST2 or ENSOARG00020019739 or HPGDS or ENSOARG00020021007
   Evidence: PMID 9755286

55. HMR_1384, EC 2.5.1.18
   9-deoxy-delta12-PGD2 + GSH ⇌ S-(9-deoxy-delta12-PGD2)-glutathione  (cytosol)
   Genes: GSTK1 or MGST3 or ENSOARG00020002004 or ENSOARG00020002129 or GSTZ1 or ENSOARG00020007664 or ENSOARG00020007854 or ENSOARG00020007931 or ENSOARG00020008069 or ENSOARG00020008285 or ENSOARG00020008341 or ENSOARG00020010304 or ENSOARG00020010357 or ENSOARG00020010406 or MGST2 or ENSOARG00020019739 or HPGDS or ENSOARG00020021007
   Evidence: PMID 9755286

56. Arachidonate 15-Lipoxygenase, EC 1.13.11.33
   dihomo-gamma-linolenate + O2 → 15-HpETrE  (cytosol)
   Genes: ENSOARG00020022867 or ALOX15

57. HMR_1389
   15(S)-HETrE + H2O ⇌ 15-HpETrE + 2 H+  (cytosol)
   Evidence: PMID 10617998, 1329675

58. Prostaglandin-Endoperoxide Synthase, EC 1.14.99.1
   dihomo-gamma-linolenate + 2 O2 → prostaglandin G1  (cytosol)
   Genes: PTGS1 or PTGS2
   Evidence: PMID 9115911, 9732298

59. HMR_1391, EC 1.14.99.1
   dihomo-gamma-linolenate + 2 O2 → prostaglandin G1  (endoplasmic reticulum)
   Genes: PTGS1 or PTGS2
   Evidence: PMID 9115911, 9732298

60. HMR_1393, EC 1.14.99.1
   2 H+ + prostaglandin G1 ⇌ H2O + prostaglandin H1  (endoplasmic reticulum)
   Genes: PTGS1 or PTGS2

61. HMR_1395, EC 4.2.1.-
   H2O + prostaglandin A1 ⇌ prostaglandin E1  (cytosol)
   Genes: SCARF2 or ENSOARG00020025646
   Evidence: PMID 234423

62. HMR_1394, EC 5.3.99.3
   prostaglandin E1 ⇌ prostaglandin H1  (cytosol)
   Genes: ENSOARG00020002004 or ENSOARG00020002335 or PTGES2 or ENSOARG00020015465
   Evidence: PMID 9732298, 9115911

63. HMR_1398, EC 2.5.1.18
   GSH + prostaglandin A1 ⇌ S-(PGA1)-glutathione  (cytosol)
   Genes: GSTK1 or MGST3 or ENSOARG00020002004 or ENSOARG00020002129 or GSTZ1 or ENSOARG00020007664 or ENSOARG00020007854 or ENSOARG00020007931 or ENSOARG00020008069 or ENSOARG00020008285 or ENSOARG00020008341 or ENSOARG00020010304 or ENSOARG00020010357 or ENSOARG00020010406 or MGST2 or ENSOARG00020019739 or HPGDS or ENSOARG00020021007
   Evidence: PMID 9755286

64. HMR_1401, EC 5.3.3.9
   prostaglandin A1 ⇌ prostaglandin C1  (cytosol)
   Evidence: PMID 234423

65. HMR_1402, EC 5.3.3.9
   prostaglandin B1 ⇌ prostaglandin C1  (cytosol)
   Evidence: PMID 234423

Genes: PTGS1, PTGS2, PTGIS, ENSOARG00020002004, ENSOARG00020002335, PTGES2, ENSOARG00020015465, TBXAS1, SCARF2, ENSOARG00020025646, ENSOARG00020011942, ENSOARG00020014533, ENSOARG00020014594, ENSOARG00020014679, ENSOARG00020014737, PTGDS, HPGDS, FAAH, PLPPR4, ENSOARG00020008676, PLPP2, LPIN2, PLPP1, PLPPR3, LPIN1, LPIN3, PLPP4, PLPP5, PLPP3, GSTK1, MGST3, ENSOARG00020002129, GSTZ1, ENSOARG00020007664, ENSOARG00020007854, ENSOARG00020007931, ENSOARG00020008069, ENSOARG00020008285, ENSOARG00020008341, ENSOARG00020010304, ENSOARG00020010357, ENSOARG00020010406, MGST2, ENSOARG00020019739, ENSOARG00020021007, ENSOARG00020022867, ALOX15

Subsystem: Prostaglandin biosynthesis